UDP-alpha-D-glucuronate biosynthesis in Magnetovibrio blakemorei

Class: Nucleotide-sugar biosynthesis. Proteins placed by automatic annotation (unreviewed entries).

Sub-pathway: UDP-alpha-D-glucuronate from UDP-alpha-D-glucose
Step 1 of 1: UDP-glucose 6-dehydrogenase (EC 1.1.1.22). Genes: BEN30_07545 (A0A1E5Q9C2)
  UDP-alpha-D-glucose + 2 NAD(+) + H2O = UDP-alpha-D-glucuronate + 2 NADH + 3 H(+) [RHEA:23596]
